A KEGG organism pathway
Organism: Corynebacterium lizhenjunii (Prokaryotes > Bacteria > Actinomycetota > Corynebacterium)
Derived from the reference map by orthology, which does not show that the pathway is active here.

## Reaction sequence 1 (genes listed for only part of it)
1. GTP => Formamidopyrimidine nucleoside triphosphate. GTP + H2O <=> Formamidopyrimidine nucleoside triphosphate (R00428, EC 3.5.4.16). Catalysed by GTP cyclohydrolase IA: folE (G7Y31_01960).
2. Formamidopyrimidine nucleoside triphosphate => 2,5-Diaminopyrimidine nucleoside triphosphate. Formamidopyrimidine nucleoside triphosphate + H2O <=> 2,5-Diaminopyrimidine nucleoside triphosphate + Formate (R05046, EC 3.5.4.16). Catalysed by GTP cyclohydrolase IA: folE.
3. 2,5-Diaminopyrimidine nucleoside triphosphate <=> 2,5-Diamino-6-(5'-triphosphoryl-3',4'-trihydroxy-2'-oxopentyl)-amino-4-oxopyrimidine (R05048, EC 3.5.4.16). Catalysed by GTP cyclohydrolase IA: folE.
4. 2,5-Diamino-6-(5'-triphosphoryl-3',4'-trihydroxy-2'-oxopentyl)-amino-4-oxopyrimidine => 7,8-Dihydroneopterin 3'-triphosphate. 7,8-Dihydroneopterin 3'-triphosphate + H2O <=> 2,5-Diamino-6-(5'-triphosphoryl-3',4'-trihydroxy-2'-oxopentyl)-amino-4-oxopyrimidine (R04639, EC 3.5.4.16). Catalysed by GTP cyclohydrolase IA: folE.
5. 7,8-Dihydroneopterin 3'-triphosphate => Dihydroneopterin phosphate. Reaction R04638. No gene is listed for this step.
6. Dihydroneopterin phosphate => 7,8-Dihydroneopterin. Reaction R04621. No gene is listed for this step.
7. 7,8-Dihydroneopterin => 6-(Hydroxymethyl)-7,8-dihydropterin. 7,8-Dihydroneopterin <=> Glycolaldehyde + 6-(Hydroxymethyl)-7,8-dihydropterin (R03504, EC 4.1.2.25). Catalysed by 7,8-dihydroneopterin aldolase/epimerase/oxygenase: folB (G7Y31_01970).
8. 6-(Hydroxymethyl)-7,8-dihydropterin => 6-Hydroxymethyl-7,8-dihydropterin diphosphate. ATP + 6-(Hydroxymethyl)-7,8-dihydropterin <=> AMP + 6-Hydroxymethyl-7,8-dihydropterin diphosphate (R03503, EC 2.7.6.3). Catalysed by 2-amino-4-hydroxy-6-hydroxymethyldihydropteridine diphosphokinase: folK (G7Y31_01975).
9. From the product of step 7: 6-(Hydroxymethyl)-7,8-dihydropterin => Dihydropteroate. 6-(Hydroxymethyl)-7,8-dihydropterin + 4-Aminobenzoate <=> Dihydropteroate + H2O (R03066, EC 2.5.1.15). Catalysed by dihydropteroate synthase: folP (G7Y31_01965).
10. From the product of step 8: 6-Hydroxymethyl-7,8-dihydropterin diphosphate => Dihydropteroate. 6-Hydroxymethyl-7,8-dihydropterin diphosphate + 4-Aminobenzoate <=> Diphosphate + Dihydropteroate (R03067, EC 2.5.1.15). Catalysed by dihydropteroate synthase: folP.
11. Dihydropteroate => Dihydrofolate. ATP + Dihydropteroate + L-Glutamate <=> ADP + Orthophosphate + Dihydrofolate (R02237, EC 6.3.2.12, 6.3.2.17). Catalysed by dihydrofolate synthase / folylpolyglutamate synthase: G7Y31_08920.
12. Dihydrofolate <=> Tetrahydrofolate. Tetrahydrofolate + NAD+ <=> Dihydrofolate + NADH + H+ (R00936, EC 1.5.1.3). Catalysed by dihydrofolate reductase: G7Y31_03480. Alternatively: Tetrahydrofolate + NADP+ <=> Dihydrofolate + NADPH + H+ (R00939, EC 1.5.1.3). Catalysed by dihydrofolate reductase: G7Y31_03480.

## Further reactions
- GTP => 2,5-Diamino-6-(5-phospho-D-ribosylamino)pyrimidin-4(3H)-one. GTP + 4 H2O <=> Formate + 2,5-Diamino-6-(5-phospho-D-ribosylamino)pyrimidin-4(3H)-one + 2 Orthophosphate (R00425, EC 3.5.4.25). Catalysed by 3,4-dihydroxy 2-butanone 4-phosphate synthase / GTP cyclohydrolase II: G7Y31_06185.
- GTP => (8S)-3',8-Cyclo-7,8-dihydroguanosine 5'-triphosphate. GTP + S-Adenosyl-L-methionine + Reduced acceptor <=> (8S)-3',8-Cyclo-7,8-dihydroguanosine 5'-triphosphate + 5'-Deoxyadenosine + L-Methionine + Acceptor (R09394, EC 4.1.99.22). Catalysed by GTP 3',8-cyclase: moaA (G7Y31_04680).
- (8S)-3',8-Cyclo-7,8-dihydroguanosine 5'-triphosphate => Precursor Z. (8S)-3',8-Cyclo-7,8-dihydroguanosine 5'-triphosphate + H2O <=> Precursor Z + Diphosphate (R11372, EC 4.6.1.17). Catalysed by cyclic pyranopterin monophosphate synthase: moaC (G7Y31_04670).
- Adenylated molybdopterin => Molybdoenzyme molybdenum cofactor. Adenylated molybdopterin + Molybdate <=> Molybdoenzyme molybdenum cofactor + AMP + H2O (R09735, EC 2.10.1.1). Catalysed by molybdopterin molybdotransferase: G7Y31_00610, G7Y31_03655, G7Y31_04675.
- 7,8-Dihydroneopterin => 7,8-Dihydroxanthopterin. 7,8-Dihydroneopterin + Oxygen <=> 7,8-Dihydroxanthopterin + Formate + Glycolaldehyde (R11037, EC 1.13.11.81). Catalysed by 7,8-dihydroneopterin aldolase/epimerase/oxygenase: folB.
- 7,8-Dihydroneopterin <=> 7,8-Dihydromonapterin (R11073, EC 5.1.99.8). Catalysed by 7,8-dihydroneopterin aldolase/epimerase/oxygenase: folB.
- Dihydrofolate <=> Folate. Dihydrofolate + NAD+ <=> Folate + NADH + H+ (R02235, EC 1.5.1.3). Catalysed by dihydrofolate reductase: G7Y31_03480.
- Folate => Tetrahydrofolate. Tetrahydrofolate + 2 NAD+ <=> Folate + 2 NADH + 2 H+ (R00937, EC 1.5.1.3). Catalysed by dihydrofolate reductase: G7Y31_03480.
- Tetrahydrofolate <=> THF-L-glutamate. ATP + Tetrahydrofolate + L-Glutamate <=> ADP + Orthophosphate + THF-L-glutamate (R00942, EC 6.3.2.17). Catalysed by dihydrofolate synthase / folylpolyglutamate synthase: G7Y31_08920.
- Folate => Tetrahydrofolate. Tetrahydrofolate + 2 NADP+ <=> Folate + 2 NADPH + 2 H+ (R00940, EC 1.5.1.3). Catalysed by dihydrofolate reductase: G7Y31_03480.
- Dihydrofolate <=> Folate. Dihydrofolate + NADP+ <=> Folate + NADPH + H+ (R02236, EC 1.5.1.3). Catalysed by dihydrofolate reductase: G7Y31_03480.
- 7,8-Dihydrobiopterin => Tetrahydrobiopterin. Tetrahydrobiopterin + NADP+ <=> 7,8-Dihydrobiopterin + NADPH + H+ (R11765, EC 1.5.1.3). Catalysed by dihydrofolate reductase: G7Y31_03480.
- Chorismate => 4-Amino-4-deoxychorismate. Chorismate + L-Glutamine <=> 4-Amino-4-deoxychorismate + L-Glutamate (R01716, EC 2.6.1.85). Catalysed by para-aminobenzoate synthetase: G7Y31_04075.
- 4-Amino-4-deoxychorismate => 4-Aminobenzoate. 4-Amino-4-deoxychorismate <=> 4-Aminobenzoate + Pyruvate (R05553, EC 4.1.3.38). Catalysed by 4-amino-4-deoxychorismate lyase: G7Y31_10215.
- THF-polyglutamate <=> THF-polyglutamate. ATP + THF-polyglutamate(n) + L-Glutamate <=> ADP + Orthophosphate + THF-polyglutamate(n+1) (R04241, EC 6.3.2.17). Catalysed by dihydrofolate synthase / folylpolyglutamate synthase: G7Y31_08920.

The pathway described above: Folate biosynthesis - Corynebacterium lizhenjunii
KEGG pathway cliz00790
Class: Metabolism > Metabolism of cofactors and vitamins
